Caprolactam degradation - Corynebacterium falsenii
KEGG pathway cfn00930
Organism: Corynebacterium falsenii (Prokaryotes > Bacteria > Actinomycetota > Corynebacterium)
The steps and any description are KEGG's general ones. This genome's genes are matched to them by orthology.
Class: Metabolism > Xenobiotics biodegradation and metabolism

Reactions
* 5-Carboxy-2-pentenoyl-CoA => (3S)-3-Hydroxyadipyl-CoA. 5-Carboxy-2-pentenoyl-CoA + H2O <=> (3S)-3-Hydroxyadipyl-CoA (R06942, EC 4.2.1.17). Catalysed by enoyl-CoA hydratase: CFAL_02385; 3-hydroxyacyl-CoA dehydrogenase / enoyl-CoA hydratase / 3-hydroxybutyryl-CoA epimerase: CFAL_00985.
* (3S)-3-Hydroxyadipyl-CoA => 3-Oxoadipyl-CoA. (3S)-3-Hydroxyadipyl-CoA + NAD+ <=> 3-Oxoadipyl-CoA + NADH + H+ (R06941, EC 1.1.1.35). Catalysed by 3-hydroxyacyl-CoA dehydrogenase / enoyl-CoA hydratase / 3-hydroxybutyryl-CoA epimerase: CFAL_00985.
* Cyclohexane => Cyclohexanol. Cyclohexane + Oxygen + NADH + H+ <=> Cyclohexanol + NAD+ + H2O (R06945, EC 1.14.15.3). Catalysed by alkane 1-monooxygenase: CFAL_02965.

Compounds on the reference map, across all species
Cyclohexanone; Cyclohexylamine; Cyclohexanol; 2-Hydroxycyclohexan-1-one; N-(6-Aminohexanoyl)-6-aminohexanoate; epsilon-Caprolactone; 3-Oxoadipyl-CoA; 6-Aminohexanoate; Cyclohexylsulfamate; 6-Hydroxyhexan-6-olide; trans-1,2-Cyclohexanediol; 1,8-Diazacyclotetradecane-2,9-dione; Adipate semialdehyde; 6-Hydroxyhexanoic acid; Adipate; Cyclohexane-1,2-dione; epsilon-Caprolactam; Cyclohexane; N-Cyclohexylformamide; Cyclohexyl isocyanide; cis-1,2-Cyclohexanediol; Adipyl-CoA; 5-Carboxy-2-pentenoyl-CoA; (3S)-3-Hydroxyadipyl-CoA; [N-(6-Aminohexanoyl)]n; 6-Aminohexanoate cyclic oligomer

Related pathways
* Benzoate degradation
